Redox homeostasis > ascorbate-based redox regulation > glutathione reductase (GR)
Actinidia chinensis, MapMan bin assignment (PLAZA 5.0)

Identifier: 10.5.4
Parent bin: Redox homeostasis > ascorbate-based redox regulation

Genes assigned to this bin (4):
- Actinidia11409
- Actinidia21158
- Actinidia24939
- Actinidia39960
